Anaplerotic Reactions in Pseudooctadecabacter jejudonensis CECT 8397
Subsystem of EMBL GEMs Pseudooctadecabacter jejudonensis CECT 8397, a genome-scale metabolic model of Pseudooctadecabacter jejudonensis CECT 8397. It holds 5 reactions and 7 genes.
The model file names no subsystems; reactions are grouped by the subsystem or pathway that their identifiers have in BiGG, VMH, KEGG or MetaCyc, so a group may be only a fragment of its pathway.

reaction | equation | compartment | EC | gene rule | PMID
MALS: Malate synthase | Acetyl-CoA + Glyoxylate + H2O => CoA + H+ + L-Malate | cytosol | 2.3.3.9 | WP_085863126.1 | -
ME2: Malic enzyme (NADP) | L-Malate + NADP+ => CO2 + NADPH + Pyruvate | cytosol | 1.1.1.40 | WP_085864051.1 or WP_085864585.1 | -
PPA: Inorganic diphosphatase | H2O + Diphosphate => H+ + 2 Phosphate | cytosol | 3.6.1.1 | WP_085864860.1 or WP_085865034.1 or WP_085865490.1 | -
PPA2: Inorganic triphosphatase | H2O + Inorganic triphosphate => H+ + Phosphate + Diphosphate | cytosol | 3.6.1.25 | WP_085864860.1 or WP_085865490.1 | -
PPCK: Phosphoenolpyruvate carboxykinase | ATP + Oxaloacetate => ADP + CO2 + Phosphoenolpyruvate | cytosol | 4.1.1.49 | WP_085863716.1 | -